A KEGG organism pathway
Organism: Brettanomyces bruxellensis (Eukaryotes > Fungi > Ascomycetes > Pichiomycetes)
Genes are placed on KEGG's reference pathway by orthology. The organism may not use every step.

Reaction sequence 1 (genes listed for only part of it)
(1) L-Methionine => S-Adenosyl-L-methionine. Orthophosphate + Diphosphate + S-Adenosyl-L-methionine <=> ATP + L-Methionine + H2O (R00177, EC 2.5.1.6). Catalysed by S-adenosylmethionine synthetase: SAM1 (BRETT_001354).
(2) S-Adenosyl-L-methionine => S-Adenosylmethioninamine. S-Adenosyl-L-methionine + H+ <=> S-Adenosylmethioninamine + CO2 (R00178, EC 4.1.1.50). Catalysed by S-adenosylmethionine decarboxylase: BRETT_001242.
(3) S-Adenosylmethioninamine => 5'-Methylthioadenosine. S-Adenosylmethioninamine + Putrescine <=> 5'-Methylthioadenosine + Spermidine (R01920, EC 2.5.1.16). Catalysed by spermidine synthase: SPE3 (BRETT_001090).
(4) 5'-Methylthioadenosine => 5-Methylthio-D-ribose. Reaction R01401. No gene is listed for this step.
(5) 5-Methylthio-D-ribose => S-Methyl-5-thio-D-ribose 1-phosphate. Reaction R04143. No gene is listed for this step.
* Alternative to steps 4-5: 5'-Methylthioadenosine => S-Methyl-5-thio-D-ribose 1-phosphate. 5'-Methylthioadenosine + Orthophosphate <=> Adenine + S-Methyl-5-thio-D-ribose 1-phosphate (R01402, EC 2.4.2.28). Catalysed by 5'-methylthioadenosine phosphorylase: MEU1 (BRETT_001157).
(6) S-Methyl-5-thio-D-ribose 1-phosphate <=> S-Methyl-5-thio-D-ribulose 1-phosphate (R04420, EC 5.3.1.23). Catalysed by methylthioribose-1-phosphate isomerase: BRETT_004139.
(7) S-Methyl-5-thio-D-ribulose 1-phosphate => 2,3-Diketo-5-methylthiopentyl-1-phosphate. S-Methyl-5-thio-D-ribulose 1-phosphate <=> 2,3-Diketo-5-methylthiopentyl-1-phosphate + H2O (R07392, EC 4.2.1.109). Catalysed by methylthioribulose-1-phosphate dehydratase: MDE1 (BRETT_004982).
(8) 2,3-Diketo-5-methylthiopentyl-1-phosphate => 2-Hydroxy-3-keto-5-methylthiopentenyl-1-phosphate. Reaction R07393. No gene is listed for this step.
(9) 2-Hydroxy-3-keto-5-methylthiopentenyl-1-phosphate => 1,2-Dihydroxy-5-(methylthio)pent-1-en-3-one. Reaction R07394. No gene is listed for this step.
* Alternative to steps 8-9: 2,3-Diketo-5-methylthiopentyl-1-phosphate => 1,2-Dihydroxy-5-(methylthio)pent-1-en-3-one. 2,3-Diketo-5-methylthiopentyl-1-phosphate + H2O <=> 1,2-Dihydroxy-5-(methylthio)pent-1-en-3-one + Orthophosphate (R07395, EC 3.1.3.77). Catalysed by enolase-phosphatase E1: BRETT_004341.
(10) 1,2-Dihydroxy-5-(methylthio)pent-1-en-3-one => 4-Methylthio-2-oxobutanoic acid. 1,2-Dihydroxy-5-(methylthio)pent-1-en-3-one + Oxygen <=> 4-Methylthio-2-oxobutanoic acid + Formate (R07364, EC 1.13.11.54). Catalysed by 1,2-dihydroxy-3-keto-5-methylthiopentene dioxygenase: BRETT_000316.
(11) 4-Methylthio-2-oxobutanoic acid => L-Methionine. Reaction R07396 or R12507. No gene is listed for this step.

Reaction sequence 2 (genes listed for only part of it)
(1) L-Aspartate => 4-Phospho-L-aspartate. ATP + L-Aspartate <=> ADP + 4-Phospho-L-aspartate (R00480, EC 2.7.2.4). Catalysed by aspartate kinase: BRETT_003472.
(2) 4-Phospho-L-aspartate => L-Aspartate 4-semialdehyde. L-Aspartate 4-semialdehyde + Orthophosphate + NADP+ <=> 4-Phospho-L-aspartate + NADPH + H+ (R02291, EC 1.2.1.11). Catalysed by aspartate-semialdehyde dehydrogenase: HOM2 (BRETT_003663).
(3) L-Aspartate 4-semialdehyde <=> L-Homoserine. L-Homoserine + NAD+ <=> L-Aspartate 4-semialdehyde + NADH + H+ (R01773, EC 1.1.1.3). Catalysed by homoserine dehydrogenase: HOM6 (BRETT_000422). Alternatively: L-Homoserine + NADP+ <=> L-Aspartate 4-semialdehyde + NADPH + H+ (R01775, EC 1.1.1.3). Catalysed by homoserine dehydrogenase: HOM6.
(4) L-Homoserine <=> O-Succinyl-L-homoserine. Succinyl-CoA + L-Homoserine <=> CoA + O-Succinyl-L-homoserine (R01777, EC 2.3.1.46). Catalysed by homoserine O-acetyltransferase/O-succinyltransferase: BRETT_001765.
(5) O-Succinyl-L-homoserine => L-Cystathionine. O-Succinyl-L-homoserine + L-Cysteine <=> L-Cystathionine + Succinate (R03260, EC 2.5.1.48). Catalysed by cystathionine gamma-synthase: BRETT_005207.
(6) From the product of step 3: L-Homoserine => O-Phospho-L-homoserine. ATP + L-Homoserine <=> ADP + O-Phospho-L-homoserine (R01771, EC 2.7.1.39). Catalysed by homoserine kinase: BRETT_001616.
(7) O-Phospho-L-homoserine => L-Cystathionine. Reaction R13363. No gene is listed for this step.
(8) L-Cystathionine => L-Homocysteine. L-Cystathionine + H2O <=> L-Homocysteine + Ammonia + Pyruvate (R01286, EC 4.4.1.13). Catalysed by cysteine-S-conjugate beta-lyase: BRETT_004186.
(9) L-Homocysteine => L-Methionine. 5-Methyltetrahydropteroyltri-L-glutamate + L-Homocysteine <=> Tetrahydropteroyltri-L-glutamate + L-Methionine (R04405, EC 2.1.1.14). Catalysed by 5-methyltetrahydropteroyltriglutamate--homocysteine methyltransferase: MET6 (BRETT_001380).

Further reactions
* S-Adenosyl-L-homocysteine => L-Homocysteine. S-Adenosyl-L-homocysteine + H2O <=> Adenosine + L-Homocysteine (R00192, EC 3.13.2.1). Catalysed by adenosylhomocysteinase: SAH1 (BRETT_004284).
* O-Acetyl-L-serine + Hydrogen sulfide => L-Cysteine. O-Acetyl-L-serine + Hydrogen sulfide <=> L-Cysteine + Acetate (R00897, EC 2.5.1.47). Catalysed by cysteine synthase: BRETT_003357, BRETT_004777; O-acetylhomoserine/O-acetylserine sulfhydrylase: MET17 (BRETT_004417).
* S-Adenosylmethioninamine => 5'-Methylthioadenosine. S-Adenosylmethioninamine + Spermidine <=> 5'-Methylthioadenosine + Spermine (R02869, EC 2.5.1.22). Catalysed by spermine synthase: BRETT_003792.
* 1,2-Dihydroxy-5-(methylthio)pent-1-en-3-one => 3-(Methylthio)propanoate. 1,2-Dihydroxy-5-(methylthio)pent-1-en-3-one + Oxygen <=> 3-(Methylthio)propanoate + Formate + CO (R07363, EC 1.13.11.53). Catalysed by 1,2-dihydroxy-3-keto-5-methylthiopentene dioxygenase: BRETT_000316.
* L-Homocysteine => L-Methionine. S-Methyl-L-methionine + L-Homocysteine <=> 2 L-Methionine (R11063, EC 2.1.1.10). Catalysed by homocysteine S-methyltransferase: BRETT_002002.
* L-Homoserine => O-Acetyl-L-homoserine. Acetyl-CoA + L-Homoserine <=> CoA + O-Acetyl-L-homoserine (R01776, EC 2.3.1.31). Catalysed by homoserine O-acetyltransferase/O-succinyltransferase: BRETT_001765.
* O-Acetyl-L-homoserine => L-Homocysteine. O-Acetyl-L-homoserine + Thiosulfate + Thioredoxin + H+ <=> L-Homocysteine + Sulfite + Thioredoxin disulfide + Acetate (R02026). Catalysed by cystathionine gamma-synthase: BRETT_005207.
* O-Acetyl-L-homoserine => L-Cystathionine. O-Acetyl-L-homoserine + L-Cysteine <=> L-Cystathionine + Acetate (R03217, EC 2.5.1.48). Catalysed by cystathionine gamma-synthase: BRETT_005207.
* O-Succinyl-L-homoserine => 2-Oxobutanoate. O-Succinyl-L-homoserine + H2O <=> 2-Oxobutanoate + Succinate + Ammonia (R00999, EC 2.5.1.48). Catalysed by cystathionine gamma-synthase: BRETT_005207.
* 2-Oxobutanoate <=> (S)-2-Aminobutanoate. (S)-2-Aminobutanoate + 2-Oxoglutarate <=> 2-Oxobutanoate + L-Glutamate (R10991, EC 2.6.1.42). Catalysed by branched-chain amino acid aminotransferase: BAT1 (BRETT_004300).
* (S)-2-Aminobutanoate => gamma-L-Glutamyl-L-2-aminobutyrate. ATP + L-Glutamate + (S)-2-Aminobutanoate <=> ADP + Orthophosphate + gamma-L-Glutamyl-L-2-aminobutyrate (R10993, EC 6.3.2.2). Catalysed by glutamate---cysteine ligase catalytic subunit: BRETT_004126.
* gamma-L-Glutamyl-L-2-aminobutyrate => Ophthalmate. ATP + gamma-L-Glutamyl-L-2-aminobutyrate + Glycine <=> ADP + Orthophosphate + Ophthalmate (R10994, EC 6.3.2.3). Catalysed by glutathione synthase: BRETT_003059.
* O-Succinyl-L-homoserine => L-Homocysteine. O-Succinyl-L-homoserine + Hydrogen sulfide <=> L-Homocysteine + Succinate (R01288, EC 2.5.1.48). Catalysed by cystathionine gamma-synthase: BRETT_005207.
* L-Cysteine <=> Pyruvate. L-Cysteine + H2O <=> Hydrogen sulfide + Pyruvate + Ammonia (R00782, EC 4.4.1.13). Catalysed by cysteine-S-conjugate beta-lyase: BRETT_004186.
* L-Cysteine => 3-Sulfino-L-alanine. L-Cysteine + Oxygen <=> 3-Sulfino-L-alanine (R00893, EC 1.13.11.20). Catalysed by cysteine dioxygenase: BRETT_001995.
* 3-Sulfino-L-alanine => 3-Sulfinylpyruvate. 3-Sulfino-L-alanine + 2-Oxoglutarate <=> 3-Sulfinylpyruvate + L-Glutamate (R02619, EC 2.6.1.1). Catalysed by aspartate aminotransferase, cytoplasmic: BRETT_001787; aspartate aminotransferase, mitochondrial: BRETT_003118.
* Mercaptopyruvate => Pyruvate. Mercaptopyruvate + Thioredoxin <=> Hydrogen sulfide + Pyruvate + Thioredoxin disulfide (R03105, EC 2.8.1.2). Catalysed by thiosulfate/3-mercaptopyruvate sulfurtransferase: BRETT_002579.
* L-Cysteine <=> Mercaptopyruvate. L-Cysteine + 2-Oxoglutarate <=> Mercaptopyruvate + Glutamate (R00896, EC 2.6.1.1). Catalysed by aspartate aminotransferase, cytoplasmic: BRETT_001787; aspartate aminotransferase, mitochondrial: BRETT_003118.
* L-Cysteate <=> 3-Sulfopyruvate. L-Cysteate + 2-Oxoglutarate <=> 3-Sulfopyruvate + L-Glutamate (R02433, EC 2.6.1.1). Catalysed by aspartate aminotransferase, cytoplasmic: BRETT_001787; aspartate aminotransferase, mitochondrial: BRETT_003118.
* L-Cystine => Thiocysteine. L-Cystine + H2O <=> Pyruvate + Ammonia + Thiocysteine (R02408, EC 4.4.1.13). Catalysed by cysteine-S-conjugate beta-lyase: BRETT_004186.
* O-Phospho-L-serine <=> 3-Phosphonooxypyruvate. O-Phospho-L-serine + 2-Oxoglutarate <=> 3-Phosphonooxypyruvate + L-Glutamate (R04173, EC 2.6.1.52). Catalysed by phosphoserine aminotransferase: BRETT_002496.
* 3-Phosphonooxypyruvate <=> 3-Phospho-D-glycerate. 3-Phospho-D-glycerate + NAD+ <=> 3-Phosphonooxypyruvate + NADH + H+ (R01513, EC 1.1.1.95). Catalysed by D-3-phosphoglycerate dehydrogenase / 2-oxoglutarate reductase: SER33 (BRETT_003192).
* O-Phospho-L-serine => L-Cysteine. O-Phospho-L-serine + Hydrogen sulfide <=> L-Cysteine + Orthophosphate (R07274, EC 2.5.1.47). Catalysed by cysteine synthase: BRETT_003357, BRETT_004777.
* L-Methionine S-oxide => L-Methionine. L-Methionine + Thioredoxin disulfide + H2O <=> L-Methionine S-oxide + Thioredoxin (R02025, EC 1.8.4.14). Catalysed by L-methionine (R)-S-oxide reductase: BRETT_004274.
* (2R)-3-Sulfolactate <=> 3-Sulfopyruvate. (2R)-3-Sulfolactate + NAD+ <=> 3-Sulfopyruvate + NADH + H+ (R07136, EC 1.1.1.37). Catalysed by malate dehydrogenase: MDH1 (BRETT_005005), BRETT_000987, BRETT_003953.

Other genes on the map
* BRETT_001037: uncharacterized protein [K00838; EC 2.6.1.57, 2.6.1.39, 2.6.1.27, 2.6.1.5]
* BRETT_003919: uncharacterized protein [K00838; EC 2.6.1.57, 2.6.1.39, 2.6.1.27, 2.6.1.5]

Compounds on the reference map, across all species
S-Adenosyl-L-methionine; S-Adenosyl-L-homocysteine; Pyruvate; L-Alanine; L-Aspartate; Glutathione; Sulfate; L-Serine; L-Methionine; Sulfite; L-Cysteine; 2-Oxobutanoate; L-Homocysteine; 5'-Methylthioadenosine; 3-Phospho-D-glycerate; L-Homoserine; Hydrogen sulfide; Methanethiol; L-Aspartate 4-semialdehyde; L-Cystine; L-Cysteate; 3-Sulfino-L-alanine; D-Cysteine; Mercaptopyruvate; O-Acetyl-L-serine; O-Phospho-L-serine; O-Acetyl-L-homoserine; O-Succinyl-L-homoserine; S-Adenosylmethioninamine; 4-Methylthio-2-oxobutanoic acid; 1-Aminocyclopropane-1-carboxylate; L-Homocystine; Thiocysteine; Dehydroalanine; L-Cystathionine; (S)-2-Aminobutanoate; L-Methionine S-oxide; 4-Phospho-L-aspartate; 5-Methylthio-D-ribose; N-Formylmethionine; 3-Phosphonooxypyruvate; S-Inosyl-L-homocysteine; S-Ribosyl-L-homocysteine; S-Methyl-5-thio-D-ribose 1-phosphate; S-Methyl-5-thio-D-ribulose 1-phosphate; Nicotianamine; Aminoacyl-L-methionine; S-Glutathionyl-L-cysteine; 3-Sulfinylpyruvate; 3-Sulfopyruvate; 3-Mercaptolactate; S-Sulfo-L-cysteine; Ethylene; 3-(Methylthio)propanoate; Sulfur dioxide; 1-Deoxy-D-xylulose 5-phosphate; HSO3-; (S)-3-Sulfolactate; (2R)-3-Sulfolactate; 1,2-Dihydroxy-5-(methylthio)pent-1-en-3-one; 2,3-Diketo-5-methylthiopentyl-1-phosphate; 2-Hydroxy-3-keto-5-methylthiopentenyl-1-phosphate; N-Acyl-L-homoserine lactone; 5'-S-Methyl-5'-thioinosine; gamma-L-Glutamyl-L-2-aminobutyrate; Ophthalmate; S-Methyl-1-thio-D-xylulose 5-phosphate

This pathway is Cysteine and methionine metabolism - Brettanomyces bruxellensis.
KEGG pathway bbrx00270
Class: Metabolism > Amino acid metabolism

Cysteine and methionine are sulfur-containing amino acids. Cysteine is synthesized from serine through different pathways in different organism groups. In bacteria and plants, cysteine is converted from serine (via acetylserine) by transfer of hydrogen sulfide. In animals, methionine-derived homocysteine is used as sulfur source and its condensation product with serine (cystathionine) is converted to cysteine. Cysteine is metabolized to pyruvate in multiple routes. Methionine is an essential amino acid, which animals cannot synthesize. In bacteria and plants, methionine is synthesized from aspartate. S-Adenosylmethionine (SAM), synthesized from methionine and ATP, is a methyl group donor in many important transfer reactions including DNA methylation for regulation of gene expression. SAM may also be used to regenerate methionine in the methionine salvage pathway.

Modules complete in this genome
* Methionine salvage pathway (M00034)
* Methionine biosynthesis, aspartate => homoserine => methionine (M00017)

Related pathways
* Glycolysis / Gluconeogenesis; Alanine, aspartate and glutamate metabolism; Glycine, serine and threonine metabolism; Valine, leucine and isoleucine biosynthesis; Taurine and hypotaurine metabolism; Glutathione metabolism; Pyruvate metabolism; Propanoate metabolism; Pantothenate and CoA biosynthesis; Terpenoid backbone biosynthesis; Sulfur metabolism
